Fatty acid biosynthesis - Chamaea fasciata (wrentit)
KEGG pathway cfai00061
Organism: Chamaea fasciata (wrentit) (Eukaryotes > Animals > Birds > Passeriformes)
Projected from a reference pathway through KEGG orthologs, so not all of it need apply to this organism.
Only part of this genome's gene assignments is listed here.
Class: Metabolism > Lipid metabolism

Fatty acid biosynthesis, elongation (module M00083, complete in this genome)
Step 1: Acetyl-[acyl-carrier protein] + Malonyl-[acyl-carrier protein] => Acetoacetyl-[acp]. Acetyl-[acyl-carrier protein] + Malonyl-[acyl-carrier protein] <=> Acetoacetyl-[acp] + CO2 + Acyl-carrier protein (R04355, EC 2.3.1.179, 2.3.1.85). Catalysed by fatty acid synthase, animal type: FASN (136299347); 3-oxoacyl-[acyl-carrier-protein] synthase II: OXSM (136295639).
Step 2: Acetoacetyl-[acp] <=> (3R)-3-Hydroxybutanoyl-[acyl-carrier protein]. (3R)-3-Hydroxybutanoyl-[acyl-carrier protein] + NADP+ <=> Acetoacetyl-[acp] + NADPH + H+ (R04533, EC 2.3.1.85, 1.1.1.-). Catalysed by fatty acid synthase, animal type: FASN; carbonyl reductase 4 / 3-oxoacyl-[acyl-carrier protein] reductase beta subunit: CBR4 (136290626).
Step 3: (3R)-3-Hydroxybutanoyl-[acyl-carrier protein] <=> But-2-enoyl-[acyl-carrier protein]. (3R)-3-Hydroxybutanoyl-[acyl-carrier protein] <=> But-2-enoyl-[acyl-carrier protein] + H2O (R04428, EC 2.3.1.85, 4.2.1.-). Catalysed by fatty acid synthase, animal type: FASN; 3-hydroxyacyl-thioester dehydratase, animal type: HTD2 (136296258).
Step 4: But-2-enoyl-[acyl-carrier protein] <=> Butyryl-[acp]. Butyryl-[acp] + NADP+ <=> But-2-enoyl-[acyl-carrier protein] + NADPH + H+ (R04430, EC 2.3.1.85). Catalysed by fatty acid synthase, animal type: FASN.
Step 5: Butyryl-[acp] + Malonyl-[acyl-carrier protein] => 3-Oxohexanoyl-[acp]. Butyryl-[acp] + Malonyl-[acyl-carrier protein] <=> 3-Oxohexanoyl-[acp] + CO2 + Acyl-carrier protein (R04952, EC 2.3.1.179, 2.3.1.85). Catalysed by fatty acid synthase, animal type: FASN; 3-oxoacyl-[acyl-carrier-protein] synthase II: OXSM.
Step 6: 3-Oxohexanoyl-[acp] <=> (3R)-3-Hydroxyhexanoyl-[acyl-carrier protein]. (3R)-3-Hydroxyhexanoyl-[acyl-carrier protein] + NADP+ <=> 3-Oxohexanoyl-[acp] + NADPH + H+ (R04953, EC 2.3.1.85, 1.1.1.-). Catalysed by fatty acid synthase, animal type: FASN; carbonyl reductase 4 / 3-oxoacyl-[acyl-carrier protein] reductase beta subunit: CBR4.
Step 7: (3R)-3-Hydroxyhexanoyl-[acyl-carrier protein] <=> trans-Hex-2-enoyl-[acp]. (3R)-3-Hydroxyhexanoyl-[acyl-carrier protein] <=> trans-Hex-2-enoyl-[acp] + H2O (R04954, EC 2.3.1.85, 4.2.1.-). Catalysed by fatty acid synthase, animal type: FASN; 3-hydroxyacyl-thioester dehydratase, animal type: HTD2.
Step 8: trans-Hex-2-enoyl-[acp] <=> Hexanoyl-[acp]. Hexanoyl-[acp] + NADP+ <=> trans-Hex-2-enoyl-[acp] + NADPH + H+ (R04956, EC 2.3.1.85). Catalysed by fatty acid synthase, animal type: FASN.
Step 9: Hexanoyl-[acp] + Malonyl-[acyl-carrier protein] => 3-Oxooctanoyl-[acp]. Hexanoyl-[acp] + Malonyl-[acyl-carrier protein] <=> 3-Oxooctanoyl-[acp] + CO2 + Acyl-carrier protein (R04957, EC 2.3.1.179, 2.3.1.85). Catalysed by fatty acid synthase, animal type: FASN; 3-oxoacyl-[acyl-carrier-protein] synthase II: OXSM.
Step 10: 3-Oxooctanoyl-[acp] <=> (3R)-3-Hydroxyoctanoyl-[acyl-carrier protein]. (3R)-3-Hydroxyoctanoyl-[acyl-carrier protein] + NADP+ <=> 3-Oxooctanoyl-[acp] + NADPH + H+ (R04536, EC 2.3.1.85, 1.1.1.-). Catalysed by fatty acid synthase, animal type: FASN; carbonyl reductase 4 / 3-oxoacyl-[acyl-carrier protein] reductase beta subunit: CBR4.
Step 11: (3R)-3-Hydroxyoctanoyl-[acyl-carrier protein] <=> trans-Oct-2-enoyl-[acp]. (3R)-3-Hydroxyoctanoyl-[acyl-carrier protein] <=> trans-Oct-2-enoyl-[acp] + H2O (R04537, EC 2.3.1.85, 4.2.1.-). Catalysed by fatty acid synthase, animal type: FASN; 3-hydroxyacyl-thioester dehydratase, animal type: HTD2.
Step 12: trans-Oct-2-enoyl-[acp] <=> Octanoyl-[acp]. Octanoyl-[acp] + NADP+ <=> trans-Oct-2-enoyl-[acp] + NADPH + H+ (R04959, EC 2.3.1.85). Catalysed by fatty acid synthase, animal type: FASN.
Step 13: Octanoyl-[acp] + Malonyl-[acyl-carrier protein] => 3-Oxodecanoyl-[acp]. Octanoyl-[acp] + Malonyl-[acyl-carrier protein] <=> 3-Oxodecanoyl-[acp] + CO2 + Acyl-carrier protein (R04960, EC 2.3.1.179, 2.3.1.85). Catalysed by fatty acid synthase, animal type: FASN; 3-oxoacyl-[acyl-carrier-protein] synthase II: OXSM.
Step 14: 3-Oxodecanoyl-[acp] <=> (3R)-3-Hydroxydecanoyl-[acyl-carrier protein]. (3R)-3-Hydroxydecanoyl-[acyl-carrier protein] + NADP+ <=> 3-Oxodecanoyl-[acp] + NADPH (R04534, EC 2.3.1.85, 1.1.1.-). Catalysed by fatty acid synthase, animal type: FASN; carbonyl reductase 4 / 3-oxoacyl-[acyl-carrier protein] reductase beta subunit: CBR4.
Step 15: (3R)-3-Hydroxydecanoyl-[acyl-carrier protein] <=> trans-Dec-2-enoyl-[acp]. (3R)-3-Hydroxydecanoyl-[acyl-carrier protein] <=> trans-Dec-2-enoyl-[acp] + H2O (R04535, EC 2.3.1.85, 4.2.1.-). Catalysed by fatty acid synthase, animal type: FASN; 3-hydroxyacyl-thioester dehydratase, animal type: HTD2.
Step 16: trans-Dec-2-enoyl-[acp] <=> Decanoyl-[acp]. Decanoyl-[acp] + NADP+ <=> trans-Dec-2-enoyl-[acp] + NADPH + H+ (R04962, EC 2.3.1.85). Catalysed by fatty acid synthase, animal type: FASN.
Step 17: Decanoyl-[acp] + Malonyl-[acyl-carrier protein] => 3-Oxododecanoyl-[acp]. Decanoyl-[acp] + Malonyl-[acyl-carrier protein] <=> 3-Oxododecanoyl-[acp] + CO2 + Acyl-carrier protein (R04963, EC 2.3.1.179, 2.3.1.85). Catalysed by fatty acid synthase, animal type: FASN; 3-oxoacyl-[acyl-carrier-protein] synthase II: OXSM.
Step 18: 3-Oxododecanoyl-[acp] <=> (3R)-3-Hydroxydodecanoyl-[acyl-carrier protein]. (3R)-3-Hydroxydodecanoyl-[acyl-carrier protein] + NADP+ <=> 3-Oxododecanoyl-[acp] + NADPH + H+ (R04964, EC 2.3.1.85, 1.1.1.-). Catalysed by fatty acid synthase, animal type: FASN; carbonyl reductase 4 / 3-oxoacyl-[acyl-carrier protein] reductase beta subunit: CBR4.
Step 19: (3R)-3-Hydroxydodecanoyl-[acyl-carrier protein] <=> trans-Dodec-2-enoyl-[acp]. (3R)-3-Hydroxydodecanoyl-[acyl-carrier protein] <=> trans-Dodec-2-enoyl-[acp] + H2O (R04965, EC 2.3.1.85, 4.2.1.-). Catalysed by fatty acid synthase, animal type: FASN; 3-hydroxyacyl-thioester dehydratase, animal type: HTD2.
Step 20: trans-Dodec-2-enoyl-[acp] <=> Dodecanoyl-[acyl-carrier protein]. Dodecanoyl-[acyl-carrier protein] + NADP+ <=> trans-Dodec-2-enoyl-[acp] + NADPH + H+ (R04725, EC 2.3.1.85). Catalysed by fatty acid synthase, animal type: FASN.
Step 21: Dodecanoyl-[acyl-carrier protein] + Malonyl-[acyl-carrier protein] => 3-Oxotetradecanoyl-[acp]. Dodecanoyl-[acyl-carrier protein] + Malonyl-[acyl-carrier protein] <=> 3-Oxotetradecanoyl-[acp] + CO2 + Acyl-carrier protein (R04726, EC 2.3.1.179, 2.3.1.85). Catalysed by fatty acid synthase, animal type: FASN; 3-oxoacyl-[acyl-carrier-protein] synthase II: OXSM.
Step 22: 3-Oxotetradecanoyl-[acp] <=> (3R)-3-Hydroxytetradecanoyl-[acyl-carrier protein]. (3R)-3-Hydroxytetradecanoyl-[acyl-carrier protein] + NADP+ <=> 3-Oxotetradecanoyl-[acp] + NADPH + H+ (R04566, EC 2.3.1.85, 1.1.1.-). Catalysed by fatty acid synthase, animal type: FASN; carbonyl reductase 4 / 3-oxoacyl-[acyl-carrier protein] reductase beta subunit: CBR4.
Step 23: (3R)-3-Hydroxytetradecanoyl-[acyl-carrier protein] <=> trans-Tetradec-2-enoyl-[acp]. (3R)-3-Hydroxytetradecanoyl-[acyl-carrier protein] <=> trans-Tetradec-2-enoyl-[acp] + H2O (R04568, EC 2.3.1.85, 4.2.1.-). Catalysed by fatty acid synthase, animal type: FASN; 3-hydroxyacyl-thioester dehydratase, animal type: HTD2.
Step 24: trans-Tetradec-2-enoyl-[acp] <=> Tetradecanoyl-[acp]. Tetradecanoyl-[acp] + NADP+ <=> trans-Tetradec-2-enoyl-[acp] + NADPH + H+ (R04967, EC 2.3.1.85). Catalysed by fatty acid synthase, animal type: FASN.
Step 25: Tetradecanoyl-[acp] + Malonyl-[acyl-carrier protein] => 3-Oxohexadecanoyl-[acp]. Tetradecanoyl-[acp] + Malonyl-[acyl-carrier protein] <=> 3-Oxohexadecanoyl-[acp] + CO2 + Acyl-carrier protein (R04968, EC 2.3.1.179, 2.3.1.85). Catalysed by fatty acid synthase, animal type: FASN; 3-oxoacyl-[acyl-carrier-protein] synthase II: OXSM.
Step 26: 3-Oxohexadecanoyl-[acp] <=> (3R)-3-Hydroxypalmitoyl-[acyl-carrier protein]. (3R)-3-Hydroxypalmitoyl-[acyl-carrier protein] + NADP+ <=> 3-Oxohexadecanoyl-[acp] + NADPH + H+ (R04543, EC 2.3.1.85, 1.1.1.-). Catalysed by fatty acid synthase, animal type: FASN; carbonyl reductase 4 / 3-oxoacyl-[acyl-carrier protein] reductase beta subunit: CBR4.
Step 27: (3R)-3-Hydroxypalmitoyl-[acyl-carrier protein] <=> trans-Hexadec-2-enoyl-[acp]. (3R)-3-Hydroxypalmitoyl-[acyl-carrier protein] <=> trans-Hexadec-2-enoyl-[acp] + H2O (R04544, EC 2.3.1.85, 4.2.1.-). Catalysed by fatty acid synthase, animal type: FASN; 3-hydroxyacyl-thioester dehydratase, animal type: HTD2.
Step 28: trans-Hexadec-2-enoyl-[acp] <=> Hexadecanoyl-[acp]. Hexadecanoyl-[acp] + NADP+ <=> trans-Hexadec-2-enoyl-[acp] + NADPH + H+ (R04970, EC 2.3.1.85). Catalysed by fatty acid synthase, animal type: FASN.

Fatty acid biosynthesis, initiation (module M00082, complete in this genome)
Step 1: Acetyl-CoA <=> Malonyl-CoA. ATP + Acetyl-CoA + HCO3- <=> ADP + Orthophosphate + Malonyl-CoA (R00742, EC 6.4.1.2). Catalysed by acetyl-CoA carboxylase / biotin carboxylase 2: ACACB (136298599); acetyl-CoA carboxylase / biotin carboxylase 1: ACACA (136299931).
Step 2: Malonyl-CoA => Malonyl-[acyl-carrier protein]. Malonyl-CoA + Acyl-carrier protein <=> CoA + Malonyl-[acyl-carrier protein] (R01626, EC 2.3.1.85). Catalysed by fatty acid synthase, animal type: FASN.
Step 3: From the substrate of step 1: Acetyl-CoA => Acetyl-[acyl-carrier protein]. Acetyl-CoA + Acyl-carrier protein <=> CoA + Acetyl-[acyl-carrier protein] (R01624, EC 2.3.1.85). Catalysed by fatty acid synthase, animal type: FASN.
Step 4: Acetyl-[acyl-carrier protein] + Malonyl-[acyl-carrier protein] => Acetoacetyl-[acp]. Reaction R04355 (FASN, OXSM), as in step 1 of module M00083.

Further reactions
Hexadecanoic acid => Palmitoyl-CoA. ATP + Hexadecanoic acid + CoA <=> AMP + Palmitoyl-CoA + Diphosphate (R01280, EC 6.2.1.3). Catalysed by long-chain-fatty-acid---CoA ligase: ACSL1 (136291138), ACSL5 (136293845), ACSL3 (136294998), ACSL6 (136297575), ACSL4 (136300153); long-chain-fatty-acid---CoA ligase: ACSBG1 (136296630).
Acyl-[acyl-carrier protein] + Malonyl-[acyl-carrier protein] => 3-Oxoacyl-[acyl-carrier protein]. Acyl-[acyl-carrier protein] + Malonyl-[acyl-carrier protein] <=> 3-Oxoacyl-[acyl-carrier protein] + CO2 + Acyl-carrier protein (R02768, EC 2.3.1.179). Catalysed by 3-oxoacyl-[acyl-carrier-protein] synthase II: OXSM.
3-Oxoacyl-[acyl-carrier protein] <=> (3R)-3-Hydroxyacyl-[acyl-carrier protein]. (3R)-3-Hydroxyacyl-[acyl-carrier protein] + NADP+ <=> 3-Oxoacyl-[acyl-carrier protein] + NADPH + H+ (R02767, EC 1.1.1.-). Catalysed by carbonyl reductase 4 / 3-oxoacyl-[acyl-carrier protein] reductase beta subunit: CBR4.
(3R)-3-Hydroxyacyl-[acyl-carrier protein] <=> trans-2,3-Dehydroacyl-[acyl-carrier protein]. (3R)-3-Hydroxyacyl-[acyl-carrier protein] <=> trans-2,3-Dehydroacyl-[acyl-carrier protein] + H2O (R10208, EC 4.2.1.-). Catalysed by 3-hydroxyacyl-thioester dehydratase, animal type: HTD2.
trans-2,3-Dehydroacyl-[acyl-carrier protein] <=> Acyl-[acyl-carrier protein]. Acyl-[acyl-carrier protein] + NADP+ <=> trans-2,3-Dehydroacyl-[acyl-carrier protein] + NADPH + H+ (R01404, EC 1.3.1.10, 1.3.1.104). Catalysed by fatty acid synthase, animal type: FASN.
Hexadecanoyl-[acp] + Malonyl-[acyl-carrier protein] => 3-Oxostearoyl-[acp]. Hexadecanoyl-[acp] + Malonyl-[acyl-carrier protein] <=> 3-Oxostearoyl-[acp] + Acyl-carrier protein + CO2 (R07762, EC 2.3.1.179). Catalysed by 3-oxoacyl-[acyl-carrier-protein] synthase II: OXSM.
Tetradecanoyl-[acp] => Tetradecanoic acid. Tetradecanoyl-[acp] + H2O <=> Acyl-carrier protein + Tetradecanoic acid (R08159, EC 3.1.2.14). Catalysed by fatty acid synthase, animal type: FASN.
Hexadecanoyl-[acp] => Hexadecanoic acid. Hexadecanoyl-[acp] + H2O <=> Acyl-carrier protein + Hexadecanoic acid (R01706, EC 2.3.1.85). Catalysed by fatty acid synthase, animal type: FASN.
Malonyl-CoA + Acetyl-CoA => Long-chain fatty acid. Acetyl-CoA + n Malonyl-CoA + 2n NADPH + 2n H+ <=> Long-chain fatty acid + n CO2 + 2n NADP+ + (n+1) CoA + n H2O (R05188, EC 2.3.1.85). Catalysed by fatty acid synthase, animal type: FASN.
Long-chain fatty acid => Long-chain acyl-CoA. ATP + Long-chain fatty acid + CoA <=> AMP + Diphosphate + Long-chain acyl-CoA (R00390, EC 6.2.1.3). Catalysed by long-chain-fatty-acid---CoA ligase: ACSL1, ACSL5, ACSL3, ACSL6, ACSL4; long-chain-fatty-acid---CoA ligase: ACSBG1.
Malonate => Malonyl-CoA. ATP + Malonate + CoA <=> AMP + Diphosphate + Malonyl-CoA (R12300, EC 6.2.1.76, 6.2.1.-). Catalysed by malonyl-CoA/methylmalonyl-CoA synthetase: ACSF3 (136295996).

Modules complete in this genome
beta-Oxidation, acyl-CoA synthesis (M00086)
Fatty acid biosynthesis, initiation (M00082)
Fatty acid biosynthesis, elongation (M00083)
